Pathway: transforming growth factor-beta superfamily mediated signaling pathway
Species: Mus musculus
Database: Rat Genome Database Pathway Ontology annotations
Description: The TGF-beta superfamily of growth factors regulates a broad spectrum of processes such as angiogenesis, embryonic development, cell differentiation, proliferation and wound healing. Binding to two types of serine/threonine receptors and activation of Smad proteins is a common theme. However, ligand-receptor interaction and the identity of the activated Smad protein(s) appear to be member-specific.
Identifier: PW:0000329
Parent terms: is a growth factor signaling pathway
Child terms with annotated genes: transforming growth factor-beta signaling pathway (69); Bone morphogenetic proteins signaling pathway (43); activin signaling pathway (8); altered transforming growth factor-beta superfamily mediated signaling pathway (7)
Evidence codes: IEA electronic annotation

Genes annotated directly: IEA from KEGG (85):
- Acvr1 (activin A receptor, type 1)
- Acvr1c (activin A receptor, type IC)
- Acvr2a (activin receptor IIA)
- Acvr2b (activin receptor IIB)
- Amh (anti-Mullerian hormone)
- Amhr2 (anti-Mullerian hormone type 2 receptor)
- Bmp2 (bone morphogenetic protein 2)
- Bmp4 (bone morphogenetic protein 4)
- Bmp5 (bone morphogenetic protein 5)
- Bmp6 (bone morphogenetic protein 6)
- Bmp7 (bone morphogenetic protein 7)
- Bmp8a (bone morphogenetic protein 8a)
- Bmp8b (bone morphogenetic protein 8b)
- Bmpr1a (bone morphogenetic protein receptor, type 1A)
- Bmpr1b (bone morphogenetic protein receptor, type 1B)
- Bmpr2 (bone morphogenetic protein receptor type 2)
- Cdkn2b (cyclin dependent kinase inhibitor 2B)
- Chrd (chordin)
- Comp (cartilage oligomeric matrix protein)
- Crebbp (CREB binding protein)
- Cul1 (cullin 1)
- Dcn (decorin)
- E2f4 (E2F transcription factor 4)
- E2f5 (E2F transcription factor 5)
- Ep300 (E1A binding protein p300)
- Fst (follistatin)
- Gdf5 (growth differentiation factor 5)
- Gdf6 (growth differentiation factor 6)
- Gdf7 (growth differentiation factor 7)
- Gm12844 (predicted gene 12844)
- Id1 (inhibitor of DNA binding 1, HLH protein)
- Id2 (inhibitor of DNA binding 2)
- Id3 (inhibitor of DNA binding 3)
- Id4 (inhibitor of DNA binding 4)
- Ifng (interferon gamma)
- Inhba (inhibin beta-A)
- Inhbb (inhibin beta-B)
- Inhbc (inhibin beta-C)
- Inhbe (inhibin beta-E)
- Lefty1 (left right determination factor 1)
- Lefty2 (left-right determination factor 2)
- Ltbp1 (latent transforming growth factor beta binding protein 1)
- Mapk1 (mitogen-activated protein kinase 1)
- Mapk3 (mitogen-activated protein kinase 3)
- Myc (Myc proto-oncogene, bHLH transcription factor)
- Nodal (nodal growth differentiation factor)
- Nog (noggin)
- Pitx2 (paired-like homeodomain transcription factor 2)
- Ppp2ca (protein phosphatase 2 (formerly 2A), catalytic subunit, alpha isoform)
- Ppp2cb (protein phosphatase 2 (formerly 2A), catalytic subunit, beta isoform)
- Ppp2r1a (protein phosphatase 2, regulatory subunit A, alpha)
- Ppp2r1b (protein phosphatase 2, regulatory subunit A, beta)
- Rbl1 (RB transcriptional corepressor like 1)
- Rbl2 (RB transcriptional corepressor like 2)
- Rbx1 (ring-box 1)
- Rhoa (ras homolog family member A)
- Rock1 (Rho-associated coiled-coil containing protein kinase 1)
- Rock2 (Rho-associated coiled-coil containing protein kinase 2)
- Rps6kb1 (ribosomal protein S6 kinase B1)
- Rps6kb2 (ribosomal protein S6 kinase B2)
- Skp1 (S-phase kinase-associated protein 1)
- Smad1 (SMAD family member 1)
- Smad2 (SMAD family member 2)
- Smad3 (SMAD family member 3)
- Smad4 (SMAD family member 4)
- Smad5 (SMAD family member 5)
- Smad6 (SMAD family member 6)
- Smad7 (SMAD family member 7)
- Smad9 (SMAD family member 9)
- Smurf1 (SMAD specific E3 ubiquitin protein ligase 1)
- Smurf2 (SMAD specific E3 ubiquitin protein ligase 2)
- Sp1 (trans-acting transcription factor 1)
- Tfdp1 (transcription factor Dp 1)
- Tgfb1 (transforming growth factor, beta 1)
- Tgfb2 (transforming growth factor, beta 2)
- Tgfb3 (transforming growth factor, beta 3)
- Tgfbr1 (transforming growth factor, beta receptor I)
- Tgfbr2 (transforming growth factor, beta receptor II)
- Thbs1 (thrombospondin 1)
- Thbs2 (thrombospondin 2)
- Thbs3 (thrombospondin 3)
- Thbs4 (thrombospondin 4)
- Tnf (tumor necrosis factor)
- Zfyve16 (zinc finger, FYVE domain containing 16)
- Zfyve9 (zinc finger, FYVE domain containing 9)

Further genes annotated to more specific terms (68):
Wwp1, Tgfbr3, Ppp2r2a, Map3k7, Foxh1, Cer1, Tab1, Park7, Chrdl1, Grb2, Ccn2, Arrb2, Rgma, Pard6a, Dynlrb1, Ctdsp2, Bambi, Acvrl1, Ywhae, Fkbp1a, Foxo1, Pdpk1, Itch, Rgmb, Pml,
Sptbn1, Eif2a, Runx2, Skil, Ocln, Runx3, A2m, Ctnnb1, Yap1, Nedd4l, Creb1, Ppp1r15a, Sostdc1, Ppm1a, Xiap, Slc39a13, Daxx, Ski, Dact2, Atf3, Runx1, Dab2, Gsk3b, Ctdspl, Strap,
Foxo4, Tsc2, Axin1, Grem1, Shc1, Acvr1b, Ahsg, Ppp1ca, Rnf111, Sos1, Hjv, Foxo3, Nup214, Camk2a, Tab2, Cav1, Ctdsp1, Tgfbrap1
